Organism: Pararhodospirillum oryzae. Proteins placed by automatic annotation (unreviewed entries).

Sub-pathway: XMP from IMP
Step 1 of 1: IMP dehydrogenase (EC 1.1.1.205). Genes: guaB (ROR02_01650, A0A512H3K0)
  IMP + NAD(+) + H2O = XMP + NADH + H(+) [RHEA:11708]

Pathway: XMP biosynthesis via de novo pathway (purine metabolism) in Pararhodospirillum oryzae.
